Pathway: MAPK signaling pathway - plant - Corylus avellana (European hazelnut)
KEGG pathway cave04016
Organism: Corylus avellana (European hazelnut) (Eukaryotes > Plants > Eudicots > Birch family)
Genes are placed on KEGG's reference pathway by orthology. The organism may not use every step.
Class: Environmental Information Processing > Signal transduction

Mitogen-activated protein kinase (MAPK) cascades, the evolutionarily conserved signaling modules in all eukaryotes, serve in transducing extracellular signals to the nucleus or cytoplasm for appropriate cellular responses, including cell division, differentiation, programmed cell death, and adaption to various stresses. In plant, several cascades are triggered by different biotic and abiotic stress stimuli such as pathogen infection, wounding, low temperature, drought, osmotic shock, high salinity, and reactive oxygen species. MAPK pathways also play pivotal roles in processes such as hormonal and developmental signaling. Multiple functional pathways initiated from distinct receptors often share the same kinase components while maintaining their signaling specificity. In contrast to those of animals and fungi, all the plant MAPK genes that have been reported belong to extracellular signal-regulated kinase (ERK) subfamily.

## Interactions and regulation (reference wiring, genes placed by orthology)
* Key: -> activation, -| inhibition, => induced expression, =| repressed expression, --- binding, -+- dissociation, ..> indirect effect, -/- lost interaction, ... state change.
* the complex of 132171559 [FLS2]/132171881 [FLS2]/132174472 [FLS2] + 132177228 [BAK1] -> MEKK1/132181789 [MEKK1] (indirect effect)
* MEKK1/132181789 [MEKK1] -> MKK2 (phosphorylation)
* MKK2 -> 132188600 [MPK4]/132173448 [MPK4] (phosphorylation)
* 132188600 [MPK4]/132173448 [MPK4] -> MKS1/132166289 [MKS1]/132185616 [MKS1] (phosphorylation)
* MKS1/132166289 [MKS1]/132185616 [MKS1] -> 132164269 [WRKY33]/132191820 [WRKY33]
* the complex of MEKK1/132181789 [MEKK1] + 132171559 [FLS2]/132171881 [FLS2]/132174472 [FLS2] + 132177228 [BAK1] -> MEKK1/132181789 [MEKK1] (indirect effect)
* 132188671 [MKK4_5] -> MEKK1/132181789 [MEKK1]; MPK3/132179549 [MPK6] (phosphorylation)
* MPK3/132179549 [MPK6] -> VIP1; ACS6/ACS1 (phosphorylation)
* MPK3/132179549 [MPK6] -> WRKY22/132176178 [WRKY29] (indirect effect)
* VIP1 => 132177897 [PR1] group (132177897 [PR1], 132178515 [PR1], 132178571 [PR1], 132178713 [PR1], 132178793 [PR1], 132179105 [PR1], 132179108 [PR1], 132179120 [PR1], 132179155 [PR1], 132179476 [PR1], 132179500 [PR1], 132179879 [PR1], 132179915 [PR1], 132179934 [PR1], 132172891 [PR1])
* 132165327 [OXI1] -> NDPK1 group (NDPK1, 132176540 [ndk], 132167756 [ndk], 132170483 [ndk], 132172769 [ndk], 132173507 [ndk]); MPK3/132179549 [MPK6]; NP3/132170687 [ANP1] (indirect effect)
* NP3/132170687 [ANP1] -> 132188671 [MKK4_5] (phosphorylation)
* NDPK1 group -> MPK3/132179549 [MPK6] (phosphorylation)
* RTH/RTE1 -> EIN4/ETR1/132178696 [ETR]
* EIN4/ETR1/132178696 [ETR] -> CTR1
* CTR1 -| EIN2 (indirect effect)
* CTR1 -| MKK9 (phosphorylation)
* MKK9 -> MPK3/132179549 [MPK6] (phosphorylation)
* MPK3/132179549 [MPK6] -> EIL3 group (EIL3, 132163488 [EIN3], 132165912 [EIN3], 132165915 [EIN3], 132180052 [EIN3]) (phosphorylation)
* EIL3 group => ERF1 group (ERF1, 132166134 [ERF1], 132179353 [ERF1], 132172464 [ERF1], 132172809 [ERF1])
* ERF1 group => HCHIB group (HCHIB, 132178070 [CHIB], 132178077 [CHIB], 132178087 [CHIB], 132179619 [CHIB], 132179630 [CHIB], 132190811 [CHIB], 132190820 [CHIB], 132179639 [CHIB], 132168191 [CHIB], 132182075 [CHIB])
* MKK3 -> 132189485 [MPK1_2]/132171160 [MPK7_14] (phosphorylation)
* 132189485 [MPK1_2]/132171160 [MPK7_14] => 132177897 [PR1] group (indirect effect)
* MKK3 -> 132179549 [MPK6] (phosphorylation)
* 132179549 [MPK6] -| 132174972 [MYC2] (phosphorylation)
* 132174972 [MYC2] =| HCHIB group
* XRN4 -| EBF1/132165483 [EBF1_2] (indirect effect)
* EBF1/132165483 [EBF1_2] -| EIL3 group (ubiquitination)
* RCAR3 group (RCAR3, PYL4, PYL2, PYL7, 132175616 [PYL], 132188545 [PYL], 132172098 [PYL], 132186854 [PYL]) -| ABI2 group (ABI2, AHG1, 132163544 [PP2C], 132188362 [PP2C], 132165200 [PP2C], 132166166 [PP2C], 132179379 [PP2C], 132180834 [PP2C], 132183807 [PP2C], 132186399 [PP2C])
* ABI2 group -| OST1 group (OST1, SNRK2.7, SNRK2.5, SNRK2.3, 132189745 [SNRK2], 132179571 [SNRK2], 132175176 [SNRK2]) (dephosphorylation)
* OST1 group -> 132179980 [MAPKKK17_18] group (132179980 [MAPKKK17_18], 132170120 [MAPKKK17_18], 132182830 [MAPKKK17_18], 132174563 [MAPKKK17_18]) (indirect effect)
* 132179980 [MAPKKK17_18] group -> MKK3
* MKK2 -> 132188600 [MPK4]/132173448 [MPK4]/132179549 [MPK6] (phosphorylation)
* 132175886 [RBOH] group (132175886 [RBOH], 132176095 [RBOH], 132177376 [RBOH], 132165369 [RBOH], 132174934 [RBOH]) => 132165327 [OXI1] (indirect effect)
* EPF1/EPF2 -> ERL1/132183864 [ER]
* ERL1/132183864 [ER] -> YDA/132168148 [YDA]
* YDA/132168148 [YDA] -> 132188671 [MKK4_5] (phosphorylation)
* MPK3/132179549 [MPK6] -| SPCH (phosphorylation)

## Genes
* 132171559: LRR receptor-like serine/threonine-protein kinase FLS2 isoform X1 [K13420; EC 2.7.11.1]
* 132171881: LRR receptor-like serine/threonine-protein kinase FLS2 isoform X1 [K13420; EC 2.7.11.1]
* 132174472: putative receptor-like protein kinase At3g47110 [K13420; EC 2.7.11.1]
* 132177228: BRASSINOSTEROID INSENSITIVE 1-associated receptor kinase 1-like [K13416; EC 2.7.10.1, 2.7.11.1]
* 132181789: mitogen-activated protein kinase kinase kinase 1-like [K13414; EC 2.7.11.25]
* MEKK1 (132183111): mitogen-activated protein kinase kinase kinase 1-like [K13414; EC 2.7.11.25]
* MKK2 (132165238): mitogen-activated protein kinase kinase 2-like [K20603; EC 2.7.12.2]
* 132188600: mitogen-activated protein kinase homolog MMK2 [K20600; EC 2.7.11.24]
* 132173448: mitogen-activated protein kinase homolog MMK2-like [K20600; EC 2.7.11.24]
* 132166289: protein MKS1 [K20725]
* MKS1 (132166301): protein MKS1-like [K20725]
* 132185616: nuclear speckle RNA-binding protein B-like [K20725]
* 132164269: WRKY transcription factor WRKY24-like [K13424]
* 132191820: probable WRKY transcription factor 33 [K13424]
* 132188671: mitogen-activated protein kinase kinase 5-like [K13413; EC 2.7.12.2]
* MPK3 (132163631): mitogen-activated protein kinase 3 [K20536; EC 2.7.11.24]
* 132179549: mitogen-activated protein kinase homolog D5 [K14512; EC 2.7.11.24]
* VIP1 (132185852): transcription factor VIP1 [K20557]
* 132177897: pathogenesis-related protein 1-like [K13449]
* 132178515: pathogenesis-related protein 1-like [K13449]
* 132178571: pathogenesis-related protein 1-like [K13449]
* 132178713: pathogenesis-related protein 1-like [K13449]
* 132178793: pathogenesis-related protein 1-like [K13449]
* 132179105: pathogenesis-related leaf protein 4-like [K13449]
* 132179108: basic form of pathogenesis-related protein 1-like [K13449]
* 132179120: pathogenesis-related protein 1-like [K13449]
* 132179155: pathogenesis-related leaf protein 6-like [K13449]
* 132179476: pathogenesis-related leaf protein 4-like [K13449]
* 132179500: basic form of pathogenesis-related protein 1-like [K13449]
* 132179879: pathogenesis-related protein 1A-like [K13449]
* 132179915: pathogenesis-related leaf protein 4-like [K13449]
* 132179934: pathogenesis-related leaf protein 4-like [K13449]
* 132172891: pathogenesis-related protein PRB1-3-like [K13449]
* WRKY22 (132187281): WRKY transcription factor 22 [K13425]
* 132176178: probable WRKY transcription factor 29 isoform X1 [K13426]
* ACS6 (132174768): 1-aminocyclopropane-1-carboxylate synthase-like [K20772; EC 4.4.1.14]
* ACS1 (132186594): 1-aminocyclopropane-1-carboxylate synthase 1 [K20772; EC 4.4.1.14]
* 132165327: serine/threonine-protein kinase OXI1-like [K20714; EC 2.7.11.1]
* 132176540: nucleoside diphosphate kinase 2, chloroplastic-like [K00940; EC 2.7.4.6]
* NDPK1 (132167703): nucleoside diphosphate kinase 1 [K00940; EC 2.7.4.6]
* 132167756: nucleoside diphosphate kinase 1 [K00940; EC 2.7.4.6]
* 132170483: nucleoside diphosphate kinase 2, chloroplastic-like [K00940; EC 2.7.4.6]
* 132172769: nucleoside diphosphate kinase 2, chloroplastic-like [K00940; EC 2.7.4.6]
* 132173507: nucleoside diphosphate kinase II, chloroplastic-like [K00940; EC 2.7.4.6]
* 132170687: mitogen-activated protein kinase kinase kinase 2-like isoform X1 [K20606; EC 2.7.11.25]
* NP3 (132182886): mitogen-activated protein kinase kinase kinase NPK1 isoform X1 [K20606; EC 2.7.11.25]
* MKK3 (132183231): mitogen-activated protein kinase kinase 3 [K20607; EC 2.7.12.2]
* 132189485: mitogen-activated protein kinase homolog NTF3 [K20535; EC 2.7.11.24]
* 132171160: mitogen-activated protein kinase homolog NTF3-like [K20537; EC 2.7.11.24]
* 132178696: ethylene receptor 2-like [K14509; EC 2.7.13.-]
* EIN4 (132170399): protein EIN4 [K14509; EC 2.7.13.-]
* ETR1 (132173461): ethylene receptor [K14509; EC 2.7.13.-]
* CTR1 (132191440): serine/threonine-protein kinase CTR1 isoform X1 [K14510; EC 2.7.11.1]
* RTH (132170936): protein RTE1-HOMOLOG [K20726]
* RTE1 (132184229): protein REVERSION-TO-ETHYLENE SENSITIVITY1 [K20726]
* 132163528: copper-transporting ATPase HMA4-like [K17686; EC 7.2.2.8]
* 132175859: probable copper-transporting ATPase HMA5 [K17686; EC 7.2.2.8]
* 132175958: probable copper-transporting ATPase HMA5 [K17686; EC 7.2.2.8]
* PAA1 (132179680): copper-transporting ATPase PAA1, chloroplastic [K17686; EC 7.2.2.8]
* RAN1 (132170848): copper-transporting ATPase RAN1 [K17686; EC 7.2.2.8]
* 132183676: copper-transporting ATPase PAA2, chloroplastic [K17686; EC 7.2.2.8]
* 132174341: probable copper-transporting ATPase HMA5 [K17686; EC 7.2.2.8]
* 132174756: probable copper-transporting ATPase HMA5 [K17686; EC 7.2.2.8]
* 132175379: probable copper-transporting ATPase HMA5 [K17686; EC 7.2.2.8]
* MKK9 (132184403): mitogen-activated protein kinase kinase 9 [K20604; EC 2.7.12.2]
* 132163488: protein ETHYLENE INSENSITIVE 3-like [K14514]
* EIL3 (132163932): ETHYLENE INSENSITIVE 3-like 3 protein [K14514]
* 132165912: ETHYLENE INSENSITIVE 3-like 5 protein [K14514]
* 132165915: ETHYLENE INSENSITIVE 3-like 5 protein [K14514]
* 132180052: ETHYLENE INSENSITIVE 3-like 1 protein [K14514]
* EIN2 (132162593): ethylene-insensitive protein 2.1 isoform X1 [K14513]
* 132165483: EIN3-binding F-box protein 1-like [K14515]
* EBF1 (132189269): EIN3-binding F-box protein 1 [K14515]
* XRN4 (132170313): 5'-3' exoribonuclease 4 [K20553; EC 3.1.13.-]
* 132166134: ethylene-response factor C3-like [K14516]
* ERF1 (132179340): ethylene-responsive transcription factor 1B-like [K14516]
* 132179353: ethylene-responsive transcription factor 1B-like [K14516]
* 132172464: ethylene-response factor C3-like [K14516]
* 132172809: ethylene-responsive transcription factor 1B-like [K14516]
* HCHIB (132165047): endochitinase 2 [K20547; EC 3.2.1.14]
* 132178070: endochitinase-like [K20547; EC 3.2.1.14]
* 132178077: endochitinase-like [K20547; EC 3.2.1.14]
* 132178087: LOW QUALITY PROTEIN: endochitinase-like [K20547; EC 3.2.1.14]
* 132179619: endochitinase-like [K20547; EC 3.2.1.14]
* 132179630: endochitinase-like [K20547; EC 3.2.1.14]
* 132190811: endochitinase-like [K20547; EC 3.2.1.14]
* 132190820: endochitinase-like [K20547; EC 3.2.1.14]
* 132179639: basic endochitinase C-like [K20547; EC 3.2.1.14]
* 132168191: endochitinase-like [K20547; EC 3.2.1.14]
* 132182075: endochitinase-like [K20547; EC 3.2.1.14]
* 132174972: transcription factor MYC2-like [K13422]
* 132175616: abscisic acid receptor PYR1-like [K14496]
* 132188545: abscisic acid receptor PYL2-like [K14496]
* RCAR3 (132167240): abscisic acid receptor PYL8 [K14496]
* PYL4 (132192246): abscisic acid receptor PYL4 [K14496]
* 132172098: abscisic acid receptor PYL12-like [K14496]
* PYL2 (132184916): abscisic acid receptor PYL2 [K14496]
* PYL7 (132186266): abscisic acid receptor PYL3 [K14496]
* 132186854: abscisic acid receptor PYL4-like [K14496]
* 132163544: probable protein phosphatase 2C 24 [K14497; EC 3.1.3.16]
* 132188362: protein phosphatase 2C 37-like [K14497; EC 3.1.3.16]
* 132165200: probable protein phosphatase 2C 49 [K14497; EC 3.1.3.16]
* ABI2 (132165237): protein phosphatase 2C 77 [K14497; EC 3.1.3.16]
* 132166166: probable protein phosphatase 2C 6 [K14497; EC 3.1.3.16]
* 132179379: probable protein phosphatase 2C 8 [K14497; EC 3.1.3.16]
* AHG1 (132180833): probable protein phosphatase 2C 75 [K14497; EC 3.1.3.16]
* 132180834: probable protein phosphatase 2C 75 [K14497; EC 3.1.3.16]
* 132183807: probable protein phosphatase 2C 6 [K14497; EC 3.1.3.16]
* 132186399: protein phosphatase 2C 16-like [K14497; EC 3.1.3.16]
* OST1 (132176463): serine/threonine-protein kinase SRK2E isoform X1 [K14498; EC 2.7.11.1]
* SNRK2.7 (132165471): serine/threonine-protein kinase SAPK1 isoform X1 [K14498; EC 2.7.11.1]
* 132189745: serine/threonine-protein kinase SAPK2 isoform X1 [K14498; EC 2.7.11.1]
* SNRK2.5 (132165712): serine/threonine-protein kinase SRK2A [K14498; EC 2.7.11.1]
* 132179571: LOW QUALITY PROTEIN: serine/threonine-protein kinase SRK2A [K14498; EC 2.7.11.1]
* SNRK2.3 (132186289): serine/threonine-protein kinase SRK2I [K14498; EC 2.7.11.1]
* 132175176: serine/threonine-protein kinase SAPK3-like [K14498; EC 2.7.11.1]
* 132179980: mitogen-activated protein kinase kinase kinase 17-like [K20716]
* 132170120: mitogen-activated protein kinase kinase kinase 18-like [K20716]
* 132182830: mitogen-activated protein kinase kinase kinase 18 [K20716]
* 132174563: mitogen-activated protein kinase kinase kinase 18-like [K20716]
* 132189213: catalase isozyme 3-like [K03781; EC 1.11.1.6]
* 132189215: catalase isozyme 1 [K03781; EC 1.11.1.6]
* 132163484: calmodulin-7 [K02183]
* 132164325: calcium-binding protein CP1 [K02183]
* 132182862: probable calcium-binding protein CML46 [K02183]
* 132183712: calmodulin [K02183]
* 132183713: calmodulin-like [K02183]
* 132173511: probable calcium-binding protein CML46 [K02183]
* 132162555: calmodulin-7 [K02183]
* 132175886: respiratory burst oxidase homolog protein F-like [K13447; EC 1.6.3.-, 1.11.1.-]
* 132176095: respiratory burst oxidase homolog protein C-like [K13447; EC 1.6.3.-, 1.11.1.-]
* 132177376: respiratory burst oxidase homolog protein D-like [K13447; EC 1.6.3.-, 1.11.1.-]
* 132165369: respiratory burst oxidase homolog protein E [K13447; EC 1.6.3.-, 1.11.1.-]
* RBOHB (132171663): LOW QUALITY PROTEIN: respiratory burst oxidase homolog protein
* 132173888: respiratory burst oxidase homolog protein
* 132174934: respiratory burst oxidase homolog protein A-like [K13447; EC 1.6.3.-, 1.11.1.-]
* EPF1 (132183157): protein EPIDERMAL PATTERNING FACTOR 2 [K20729]
* EPF2 (132185728): protein EPIDERMAL PATTERNING FACTOR 2 [K20729]
* ERL1 (132182704): LRR receptor-like serine/threonine-protein kinase ERL1 [K20718; EC 2.7.11.1]
* 132183864: LRR receptor-like serine/threonine-protein kinase ERECTA [K20718; EC 2.7.11.1]
* 132168148: mitogen-activated protein kinase kinase kinase YODA-like [K20717; EC 2.7.11.25]
* YDA (132173668): mitogen-activated protein kinase kinase kinase YODA [K20717; EC 2.7.11.25]
* SPCH (132165868): transcription factor SPEECHLESS isoform X1 [K20558]
